MapMan bin: Vesicle trafficking > endocytic trafficking > Retromer-mediated protein recycling > Retromer complex > component VPS26
Species: Lonicera japonica
Database: MapMan bin assignment (PLAZA 5.0)
Identifier: 22.4.2.1.3
Parent bin: Vesicle trafficking > endocytic trafficking > Retromer-mediated protein recycling > Retromer complex

Genes assigned to this bin (3):
- Lj1C1025T2
- Lj3A901G76
- Lj8A623T19
